Renal cell carcinoma - Sorex fumeus (smoky shrew)
KEGG pathway sfum05211
Organism: Sorex fumeus (smoky shrew) (Eukaryotes > Animals > Mammals > Eulipotyphla)
Genes are placed on KEGG's reference pathway by orthology. The organism may not use every step.
Class: Human Diseases > Cancer: specific types

Renal cell cancer (RCC) accounts for ~3% of human malignancies and its incidence appears to be rising. Although most cases of RCC seem to occur sporadically, an inherited predisposition to renal cancer accounts for 1-4% of cases. RCC is not a single disease, it has several morphological subtypes. Conventional RCC (clear cell RCC) accounts for ~80% of cases, followed by papillary RCC (10-15%), chromophobe RCC (5%), and collecting duct RCC (<1%). Genes potentially involved in sporadic neoplasms of each particular type are VHL, MET, BHD, and FH respectively. In the absence of VHL, hypoxia-inducible factor alpha (HIF-alpha) accumulates, leading to production of several growth factors, including vascular endothelial growth factor and platelet-derived growth factor. Activated MET mediates a number of biological effects including motility, invasion of extracellular matrix, cellular transformation, prevention of apoptosis and metastasis formation. Loss of functional FH leads to accumulation of fumarate in the cell, triggering inhibition of HPH and preventing targeted pVHL-mediated degradation of HIF-alpha. BHD mutations cause the Birt-Hogg-Dube syndrome and its associated chromophobe, hybrid oncocytic, and conventional (clear cell) RCC.

Interactions and regulation (reference wiring, genes placed by orthology):
- CREBBP/EP300 binds HIF1A/EPAS1.
- HIF1A/EPAS1 induces expression of SLC2A1, VEGFA, TGFB1/TGFB2/TGFB3, PDGFB and TGFA.
- EGLN1/EGLN3/EGLN2 activates HIF1A/EPAS1.
- ARNT/ARNT2 binds HIF1A/EPAS1.
- HGF activates MET.
- MET activates GAB1 by phosphorylation.
- MET activates GRB2.
- GRB2 activates SOS1/SOS2.
- GAB1 activates PIK3CA group (PIK3CA, PIK3CD, PIK3CB, PIK3R1, PIK3R2, PIK3R3), CRKL/CRK, PTPN11 and GRB2.
- PTPN11 acts indirectly on MAPK1/MAPK3.
- MAPK1/MAPK3 activates ETS1 and JUN by phosphorylation.
- CRKL/CRK activates RAPGEF1.
- RAPGEF1 activates RAP1A group (RAP1A, RAP1B, 130035337 [RAP1B], 130040052 [RAP1B], 130040161 [RAP1B]).
- PIK3CA group acts indirectly on AKT3/AKT1/AKT2.
- AKT3/AKT1/AKT2 inhibits BAD.
- BRAF/RAF1/ARAF activates MAP2K1/MAP2K2 by phosphorylation.
- MAP2K1/MAP2K2 activates MAPK1/MAPK3 by phosphorylation.
- RAC1/130029695 [RAC1] activates PAK1 group (PAK1, PAK2, PAK3, PAK4, PAK5, PAK6).
- CDC42/130031678 [CDC42] activates PAK1 group.
- Fumarate inhibits EGLN1/EGLN3/EGLN2.

Genes:
- PIK3CA (130020125): (RefSeq) phosphatidylinositol 4,5-bisphosphate 3-kinase catalytic subunit alpha isoform [K00922; EC 2.7.1.153]
- PIK3CD (130020360): (RefSeq) phosphatidylinositol 4,5-bisphosphate 3-kinase catalytic subunit delta isoform isoform X1 [K00922; EC 2.7.1.153]
- PIK3CB (130030750): (RefSeq) phosphatidylinositol 4,5-bisphosphate 3-kinase catalytic subunit beta isoform [K00922; EC 2.7.1.153]
- FH (130045118): (RefSeq) fumarate hydratase, mitochondrial [K01679; EC 4.2.1.2]
- BAD (130039811): Bcl-2-antagonist of cell death [K02158]
- PIK3R1 (130021713): (RefSeq) phosphatidylinositol 3-kinase regulatory subunit alpha isoform X1 [K02649]
- PIK3R2 (130028969): (RefSeq) phosphatidylinositol 3-kinase regulatory subunit beta [K02649]
- PIK3R3 (130039072): (RefSeq) phosphatidylinositol 3-kinase regulatory subunit gamma [K02649]
- ETS1 (130016941): C-ets-1 [K02678]
- HRAS (130039909): GTPase HRas isoform X1 [K02833]
- SOS1 (130038759): son of sevenless homolog 1 isoform X1 [K03099]
- SOS2 (130041980): son of sevenless homolog 2 isoform X1 [K03099]
- RBX1 (130044857): (RefSeq) E3 ubiquitin-protein ligase RBX1 [K03868; EC 2.3.2.32]
- CUL2 (130042544): cullin 2 [K03870]
- VHL (130037436): von Hippel-Lindau disease tumor supressor [K03871]
- 130029847: elongin-C-like [K03872]
- ELOC (130042401): elongin-C [K03872]
- 130026909: elongin-B-like [K03873]
- RAP1A (130015799): (RefSeq) ras-related protein Rap-1A [K04353]
- GRB2 (130045178): growth factor receptor-bound protein 2 [K04364]
- BRAF (130032457): serine/threonine-protein kinase B-raf isoform X1 [K04365; EC 2.7.11.1]
- RAF1 (130037521): RAF proto-oncogene serine/threonine-protein kinase isoform X1 [K04366; EC 2.7.11.1]
- MAP2K1 (130035238): dual specificity mitogen-activated protein kinase kinase 1 isoform X1 [K04368; EC 2.7.12.2]
- MAP2K2 (130028914): (RefSeq) dual specificity mitogen-activated protein kinase kinase 2 [K04369; EC 2.7.12.2]
- MAPK1 (130029757): mitogen-activated protein kinase 1 [K04371; EC 2.7.11.24]
- MAPK3 (130045948): mitogen-activated protein kinase 3 isoform X1 [K04371; EC 2.7.11.24]
- 130029695: ras-related C3 botulinum toxin substrate 1-like [K04392]
- RAC1 (130036647): (RefSeq) ras-related C3 botulinum toxin substrate 1 [K04392]
- 130031678: cell division control protein 42 homolog [K04393]
- CDC42 (130031683): (RefSeq) cell division control protein 42 homolog isoform X1 [K04393]
- PAK1 (130045254): (RefSeq) serine/threonine-protein kinase PAK 1 [K04409; EC 2.7.11.1]
- PAK2 (130030184): (RefSeq) serine\/threonine-protein kinase PAK 2 [K04410; EC 2.7.11.1]
- CRKL (130029614): C-crk adapter molecule crk [K04438]
- CRK (130035432): C-crk adapter molecule crk [K04438]
- JUN (130031088): transcription factor AP-1 [K04448]
- AKT3 (130016552): (RefSeq) RAC-gamma serine\/threonine-protein kinase isoform X1 [K04456; EC 2.7.11.1]
- AKT1 (130023234): (RefSeq) RAC-alpha serine\/threonine-protein kinase [K04456; EC 2.7.11.1]
- AKT2 (130043398): (RefSeq) RAC-beta serine\/threonine-protein kinase [K04456; EC 2.7.11.1]
- CREBBP (130042782): (RefSeq) CREB-binding protein isoform X1 [K04498; EC 2.3.1.48]
- EP300 (130044883): (RefSeq) histone acetyltransferase p300 [K04498; EC 2.3.1.48]
- MET (130027492): (RefSeq) hepatocyte growth factor receptor [K05099; EC 2.7.10.1]
- VEGFA (130034401): vascular endothelial growth factor A [K05448]
- HGF (130027741): hepatocyte growth factor [K05460]
- PAK3 (130034272): (RefSeq) serine\/threonine-protein kinase PAK 3 isoform X1 [K05733; EC 2.7.11.1]
- PAK4 (130043539): (RefSeq) serine\/threonine-protein kinase PAK 4 isoform X1 [K05734; EC 2.7.11.1]
- PAK6 (130041436): (RefSeq) serine\/threonine-protein kinase PAK 6 [K05735; EC 2.7.11.1]
- PAK5 (130030372): (RefSeq) serine\/threonine-protein kinase PAK 5 [K05736; EC 2.7.11.1]
- RAPGEF1 (130018018): Rap guanine nucleotide exchange factor 1 [K06277]
- CDKN1A (130044692): cyclin-dependent kinase inhibitor 1A [K06625]
- PTPN11 (130016416): (RefSeq) tyrosine-protein phosphatase non-receptor type 11 isoform X1 [K07293; EC 3.1.3.48]
- SLC2A1 (130031367): MFS transporter, SP family, solute carrier family 2 (facilitated glucose transporter), member 1 [K07299]
- KRAS (130042439): GTPase KRas isoform X1 [K07827]
- NRAS (130015763): GTPase NRas [K07828]
- 130035337: ras-related protein Rap-1b-like [K07836]
- RAP1B (130038956): (RefSeq) ras-related protein Rap-1b [K07836]
- 130040052: ras-related protein Rap-1b-like [K07836]
- 130040161: LOW QUALITY PROTEIN: ras-related protein Rap-1b-like [K07836]
- HIF1A (130041149): hypoxia-inducible factor 1 alpha [K08268]
- TGFA (130035079): transforming growth factor, alpha [K08774]
- ARAF (130036768): serine/threonine-protein kinase A-Raf [K08845; EC 2.7.11.1]
- EPAS1 (130024105): (RefSeq) endothelial PAS domain-containing protein 1 [K09095]
- ARNT (130036792): aryl hydrocarbon receptor nuclear translocator [K09097]
- TFE3 (130036765): transcription factor E3 [K09105]
- EGLN1 (130022940): (RefSeq) egl nine homolog 1 isoform X1 [K09592; EC 1.14.11.29]
- EGLN3 (130041493): (RefSeq) prolyl hydroxylase EGLN3 [K09592; EC 1.14.11.29]
- EGLN2 (130044282): (RefSeq) prolyl hydroxylase EGLN2 [K09592; EC 1.14.11.29]
- GAB1 (130028338): GRB2-associated-binding protein 1 [K09593]
- FLCN (130043569): folliculin [K09594]
- PRCC (130031498): proline-rich protein PRCC [K13105]
- TGFB1 (130044165): transforming growth factor beta-1 [K13375]
- TGFB2 (130020092): transforming growth factor beta-2 [K13376]
- TGFB3 (130041460): transforming growth factor beta-3 [K13377]
- ARNT2 (130023812): aryl hydrocarbon receptor nuclear translocator 2 [K15589]
- PDGFB (130044770): platelet-derived growth factor subunit B [K17386]
